One subsystem of KBase model GCF_000152245.2, a genome-scale metabolic model of Eubacterium callanderi: 5 reactions and 12 genes.
The model file names no subsystems; reactions are grouped by the subsystem or pathway that their identifiers have in BiGG, VMH, KEGG or MetaCyc, so a group may be only a fragment of its pathway.

1. Biotin synthase, EC 2.8.1.6
   S-Adenosyl-L-methionine + S + Dethiobiotin → L-Methionine + H+ + BIOT + 5'-Deoxyadenosine  (cytosol)
   Genes: bioB

2. 2C-methyl-D-erythritol 2,4 cyclodiphosphate dehydratase
   NADH + H+ + 2-C-methyl-D-erythritol2-4-cyclodiphosphate → H2O + NAD + 1-Hydroxy-2-methyl-2-butenyl 4-diphosphate  (cytosol)
   Genes: ispG

3. S-adenosylmethione:2-demethylmenaquinone methyltransferase
   S-Adenosyl-L-methionine + 2-Demethylmenaquinone 8 → S-Adenosyl-homocysteine + H+ + Menaquinone 8  (cytosol)
   Genes: ELI_RS08490

4. Cobalt-precorrin-2 C(20)-methyltransferase, EC 2.1.1.151
   S-Adenosyl-L-methionine + 2 H+ + Cobalt-precorrin 2 ⇌ S-Adenosyl-homocysteine + Cobalt-precorrin 3  (cytosol)
   Genes: cobI

5. thiazole phosphate synthesis
   ATP + L-Tyrosine + L-Cysteine + 1-deoxy-D-xylulose5-phosphate → H2O + CO2 + PPi + AMP + L-Alanine + 2 H+ + 4-Methyl-5--2-phosphoethyl-thiazole + 4-Hydroxy-benzylalcohol  (cytosol)
   Genes: thiI and ELI_RS03740 and nifS and ELI_RS10640 and thiF and ELI_RS17815 and ELI_RS11520 and ELI_RS01075

Genes: bioB, ispG, ELI_RS08490, thiI, ELI_RS03740, nifS, ELI_RS10640, thiF, ELI_RS17815, ELI_RS11520, ELI_RS01075, cobI

Subsystem: Cofactor and Prosthetic Group Biosynthesis